FMN biosynthesis in Pelecanoides urinatrix

Class: Cofactor biosynthesis. Proteins placed by automatic annotation (unreviewed entries).

Sub-pathway: FMN from riboflavin (ATP route)
Step 1 of 1: riboflavin kinase (EC 2.7.1.26). Genes: Rfk (PELURI_R00640, A0A7L3C4D8)
  riboflavin + ATP = FMN + ADP + H(+) [RHEA:14357]
